# Methane metabolism - Cellulophaga omnivescoria
KEGG pathway comn00680
Organism: Cellulophaga omnivescoria (Prokaryotes > Bacteria > Bacteroidota > Cellulophaga)
Genes are placed on KEGG's reference pathway by orthology. The organism may not use every step.
Class: Metabolism > Energy metabolism

Methane is metabolized principally by methanotrophs and methanogens in the global carbon cycle. Methanotrophs consume methane as the only source of carbon, while methanogens produce methane as a metabolic byproduct. Methylotrophs, which are microorganisms that can obtain energy for growth by oxidizing one-carbon compounds, such as methanol and methane, are situated between methanotrophs and methanogens. Methanogens can obtain energy for growth by converting a limited number of substrates to methane under anaerobic conditions. Three types of methanogenic pathways are known: CO2 to methane, methanol to methane, and acetate to methane. Methanogens use 2-mercaptoethanesulfonate (CoM; coenzyme M) as the terminal methyl carrier in methanogenesis and have four enzymes for CoM biosynthesis. Coenzyme B-Coenzyme M heterodisulfide reductase (Hdr), requiring for the final reaction steps of methanogenic pathway, is divided into two types: cytoplasmic HdrABC in most methanogens and membrane-bound HdrED in Methanosarcina species. In methanotrophs and methyltrophs methane is oxidized to form formaldehyde, which is at the diverging point for further oxidation to CO2 for energy source and assimilation for biosynthesis. There are three pathways that convert formaldehyde to C2 or C3 compounds: serine pathway, ribulose monophosphate pathway, and xylulose monophosphate pathway. The first two pathways are found in prokaryotes and the third is found in yeast. As a special case of methylotrophs, various amines can be used as carbon sources in trimethylamine metabolism.

[Serine biosynthesis, glycerate-3P => serine (module M00020, partly present)]
1. 3-Phospho-D-glycerate => 3-Phosphonooxypyruvate. 3-Phospho-D-glycerate + NAD+ <=> 3-Phosphonooxypyruvate + NADH + H+ (R01513, EC 1.1.1.95). Catalysed by D-3-phosphoglycerate dehydrogenase / 2-oxoglutarate reductase: PBN93_08615, serA (PBN93_11980), PBN93_14980.
2. 3-Phosphonooxypyruvate => O-Phospho-L-serine. O-Phospho-L-serine + 2-Oxoglutarate <=> 3-Phosphonooxypyruvate + L-Glutamate (R04173, EC 2.6.1.52). Catalysed by phosphoserine aminotransferase: serC (PBN93_14975).
3. O-Phospho-L-serine => L-Serine. Reaction R00582. No gene is listed for this step.

[Formaldehyde assimilation, xylulose monophosphate pathway (module M00344, partly present)]
1. Formaldehyde => Glycerone. Reaction R01440. No gene is listed for this step.
2. Glycerone => Glycerone phosphate. Reaction R01011. No gene is listed for this step.
3. Glycerone phosphate <=> D-Fructose 1,6-bisphosphate. D-Fructose 1,6-bisphosphate <=> Glycerone phosphate + D-Glyceraldehyde 3-phosphate (R01068, EC 4.1.2.13). Catalysed by fructose-bisphosphate aldolase, class II: fbaA (PBN93_03255).
4. D-Fructose 1,6-bisphosphate => D-Fructose 6-phosphate. D-Fructose 1,6-bisphosphate + H2O <=> D-Fructose 6-phosphate + Orthophosphate (R00762, EC 3.1.3.11). Catalysed by fructose-1,6-bisphosphatase I: fbp (PBN93_08575).

[Further reactions]
Glycine => L-Serine. 5,10-Methylenetetrahydrofolate + Glycine + H2O <=> Tetrahydrofolate + L-Serine (R00945, EC 2.1.2.1). Catalysed by glycine hydroxymethyltransferase: PBN93_13285.
2-Phospho-D-glycerate <=> Phosphoenolpyruvate. 2-Phospho-D-glycerate <=> Phosphoenolpyruvate + H2O (R00658, EC 4.2.1.11). Catalysed by enolase 1/2/3: eno (PBN93_10785).
Oxaloacetate => (S)-Malate. (S)-Malate + NAD+ <=> Oxaloacetate + NADH + H+ (R00342, EC 1.1.1.37). Catalysed by malate dehydrogenase: PBN93_11415.
Coenzyme M 7-mercaptoheptanoylthreonine-phosphate heterodisulfide => Coenzyme B + Coenzyme M. Coenzyme M 7-mercaptoheptanoylthreonine-phosphate heterodisulfide + Dihydromethanophenazine <=> Coenzyme B + Coenzyme M + Methanophenazine (R04540, EC 1.8.98.1). Catalysed by heterodisulfide reductase subunit D: PBN93_13050.
Acetate <=> Acetyl-CoA. ATP + Acetate + CoA <=> AMP + Diphosphate + Acetyl-CoA (R00235, EC 6.2.1.1). Catalysed by acetyl-CoA synthetase: acs (PBN93_09460).
(2R)-3-Sulfolactate => 3-Sulfopyruvate. (2R)-3-Sulfolactate + NAD+ <=> 3-Sulfopyruvate + NADH + H+ (R07136, EC 1.1.1.37). Catalysed by malate dehydrogenase: PBN93_11415.
D-Fructose 6-phosphate => D-Fructose 1,6-bisphosphate. ATP + D-Fructose 6-phosphate <=> ADP + D-Fructose 1,6-bisphosphate (R00756, EC 2.7.1.11). Catalysed by 6-phosphofructokinase 1: pfkA (PBN93_13010).
L-Serine => 5,10-Methylenetetrahydromethanopterin. L-Serine + 5,6,7,8-Tetrahydromethanopterin <=> 5,10-Methylenetetrahydromethanopterin + Glycine + H2O (R09099, EC 2.1.2.1). Catalysed by glycine hydroxymethyltransferase: PBN93_13285.
2-Phospho-D-glycerate <=> 3-Phospho-D-glycerate (R01518, EC 5.4.2.12). Catalysed by 2,3-bisphosphoglycerate-independent phosphoglycerate mutase: gpmI (PBN93_03105).

[Compounds on the reference map, across all species]
CO2; Pyruvate; Acetyl-CoA; Acetate; Oxaloacetate; Glycine; Glyoxylate; Formate; L-Serine; Formaldehyde; Phosphoenolpyruvate; L-Tyrosine; D-Fructose 6-phosphate; Tetrahydrofolate; Glycerone phosphate; D-Glyceraldehyde 3-phosphate; Methanol; 5,10-Methylenetetrahydrofolate; (S)-Malate; Hydroxypyruvate; Glycerone; 3-Phospho-D-glycerate; D-Ribulose 5-phosphate; Methylamine; Acetyl phosphate; D-Xylulose 5-phosphate; CO; D-Glycerate; 2-Oxoadipate; D-Fructose 1,6-bisphosphate; Tyramine; Dimethylamine; Trimethylamine; Sulfoacetaldehyde; 2-Phospho-D-glycerate; Methanofuran; Coenzyme F420; Formylmethanofuran; O-Phospho-L-serine; S-Formylglutathione; N-Methyl-L-glutamate; Reduced coenzyme F420; Trimethylamine N-oxide; 5,6,7,8-Tetrahydromethanopterin; 5-Formyl-5,6,7,8-tetrahydromethanopterin; Methane; 3-Phosphonooxypyruvate; Coenzyme M; 2-(Methylthio)ethanesulfonate; 5,10-Methenyltetrahydromethanopterin; L-Malyl-CoA; 5,10-Methylenetetrahydromethanopterin; 5-Methyl-5,6,7,8-tetrahydromethanopterin; Coenzyme B; 5-Amino-6-(1-D-ribitylamino)uracil; Coenzyme M 7-mercaptoheptanoylthreonine-phosphate heterodisulfide; 3-Sulfopyruvate; D-arabino-Hex-3-ulose 6-phosphate; (2R)-O-Phospho-3-sulfolactate; (2R)-3-Sulfolactate; S-(Hydroxymethyl)glutathione; (R)-(Homo)2-citrate; 2-Oxopimelate; 2-Oxosuberate; 7-Oxoheptanoic acid; 7-Mercaptoheptanoic acid; 7-Mercaptoheptanoylthreonine; (-)-threo-Iso(homo)2-citrate; (R)-(Homo)3-citrate; (-)-threo-Iso(homo)3-citrate; 5-Methyl-H4SPT; Tetrahydrosarcinapterin; Coenzyme F420-3; Coenzyme F420-1; Coenzyme F420-0; 7,8-Didemethyl-8-hydroxy-5-deazariboflavin; (2S)-Lactyl-2-diphospho-5'-guanosine; (2S)-2-Phospholactate; cis-(Homo)2-aconitate; cis-(Homo)3-aconitate; gamma-Glutamyltyramine; (5-Formylfuran-3-yl)methyl phosphate; [5-(Aminomethyl)furan-3-yl]methyl phosphate; [5-(Aminomethyl)furan-3-yl]methyl diphosphate; (4-{4-[2-(gamma-L-Glutamylamino)ethyl]phenoxymethyl}furan-2-yl)methanamine; 5-Amino-5-(4-hydroxybenzyl)-6-(D-ribitylimino)-5,6-dihydrouracil; Dehydro coenzyme F420-0; Enolpyruvoyl-2-diphospho-5'-guanosine

[Related pathways]
Glycolysis / Gluconeogenesis; Pentose phosphate pathway; Glycine, serine and threonine metabolism; Lysine biosynthesis; Glyoxylate and dicarboxylate metabolism; Other carbon fixation pathways; Riboflavin metabolism; Folate biosynthesis; Nitrogen metabolism; Sulfur metabolism
